Organism: Prasinoderma coloniale
Source: MapMan bin assignment (PLAZA 5.0)

Genes assigned to this bin (1):
- PRCOL_00001774

MapMan bin: Cell cycle organisation > mitosis and meiosis > chromatin condensation > condensin I/II complex > component CAP-E2/SMC2
Identifier: 13.3.1.1.2
Parent bin: Cell cycle organisation > mitosis and meiosis > chromatin condensation > condensin I/II complex
